Pathway: Parkinson disease - Ochotona curzoniae (black-lipped pika)
KEGG pathway ocz05012
Organism: Ochotona curzoniae (black-lipped pika) (Eukaryotes > Animals > Mammals > Lagomorpha)
Genes are placed on KEGG's reference pathway by orthology. The organism may not use every step.
Class: Human Diseases > Neurodegenerative disease

## Interactions and regulation (reference wiring, genes placed by orthology)
  Key: -> activation, -| inhibition, => induced expression, =| repressed expression, --- binding, -+- dissociation, ..> indirect effect, -/- lost interaction, ... state change.
  UBA1/UBA7/121166725 [UBE1] --- UBA52 group (UBA52, RPS27A, UBC, UBB, 121147248 [RP-L40e], 121157683 [RP-S27Ae])
  PRKN -/- UBE2L3/UBE2L6; the complex of PSMA6 group (PSMA6, PSMA2, PSMA8, PSMA7, PSMA5, PSMA1, PSMA3, PSMB6, PSMB7, PSMB3, PSMB2, PSMB5, PSMB1, PSMB4, 121155602 [PSMA6], 121166869 [PSMA4]) + PSMC2 group (PSMC2, PSMC1, PSMC4, PSMC6, PSMC3, PSMD2, PSMD1, PSMD3, PSMD12, PSMD11, PSMD6, PSMD7, PSMD13, PSMD4, PSMD14, SEM1, 121166979 [PSMC2], 121147316 [SHFM1], 121147347 [SHFM1], 121170708 [SHFM1]); SNCA; GPR37; SEPTIN5; SNCAIP
  UBE2L3/UBE2L6 --- UBA52 group
  UBA52 group --- UBA52 group
  SNCA -| the complex of PSMA6 group + PSMC2 group
  SNCA -| HSPA5
  HSPA5 -| ATF6; ERN1; EIF2AK3
  ATF6 => DDIT3/121166984 [DDIT3]
  EIF2AK3 -> EIF2S1
  EIF2S1 -> ATF4
  ATF4 => DDIT3/121166984 [DDIT3]
  ERN1 -> XBP1
  Adenosine -> ADORA2A
  ADORA2A -> GNAS/121161676 [GNAS]
  GNAS/121161676 [GNAS] -> ADCY5
  ADCY5 -> 3',5'-Cyclic AMP
  3',5'-Cyclic AMP -> PRKACB/PRKACA/121169193 [PKA]
  Calcium cation -> CALML3 group (CALML3, CALML5, CALML4, CALM1, CALM3, CALM2)
  CALML3 group -> CAMK2B group (CAMK2B, CAMK2D, CAMK2G, CAMK2A)
  CAMK2B group -> MAPT (phosphorylation)
  PRKN -> PLCG1
  PLCG1 -> D-myo-Inositol 1,4,5-trisphosphate; Diacylglycerol
  D-myo-Inositol 1,4,5-trisphosphate -> ITPR1/ITPR2
  ITPR1/ITPR2 -> Calcium cation
  SNCA -/- TH
  Dopamine -/- DRD2; DRD1
  DRD2 -/- GNAI1 group (GNAI1, GNAI2, GNAI3, 121166495 [GNAI])
  GNAI1 group -/- ADCY5
  DRD1 -/- GNAS/121161676 [GNAS]
  GNAS/121161676 [GNAS] -/- ADCY5
  ADCY5 -/- 3',5'-Cyclic AMP
  3',5'-Cyclic AMP -/- PRKACB/PRKACA/121169193 [PKA]
  SNCA -| SLC18A1/SLC18A2
  Rotenone -| NDUFV1 group (NDUFV1, NDUFV2, NDUFV3, NDUFA1, NDUFA2, NDUFA3, COXFA4, COXFA4L2, NDUFA5, NDUFA6, NDUFA7, NDUFA8, NDUFA9, NDUFA10, NDUFAB1, NDUFA11, NDUFA12, NDUFA13, NDUFB1, NDUFB2, NDUFB3, NDUFB4, NDUFB5, NDUFB7, NDUFB8, NDUFB9, NDUFS1, NDUFS2, NDUFS3, NDUFS4, NDUFS5, NDUFS6, NDUFS7, NDUFS8, NDUFC1, NDUFC2, 121147405 [NDUFV2], 121156541 [NDUFA1], 121146818 [NDUFA4], 121153457 [NDUFA5], 121168109 [NDUFB3])
  Manganese -| SDHA group (SDHA, SDHB, SDHC, SDHD)
  1-Methyl-4-phenylpyridinium -| NDUFV1 group
  PINK1/121167571 [PINK1] -| NDUFV1 group
  SNCA -| NDUFV1 group
  Calcium cation -> VDAC1 group (VDAC1, SLC25A4, SLC25A31, SLC25A5, PPIF, VDAC2, VDAC3, 121148060 [SLC25A4S])
  VDAC1 group -> 121145814 [CYC]/121147741 [CYC]
  121145814 [CYC]/121147741 [CYC] -> CASP9
  CASP9 -> CASP3
  PINK1/121167571 [PINK1] -/- HTRA2
  HTRA2 -| 121145814 [CYC]/121147741 [CYC]
  APAF1 -> CASP9
  Maneb -| 121153752 [UQCRFS1] group (121153752 [UQCRFS1], 121163902 [CYC1], 121165678 [QCR1], 121154766 [QCR6], 121172069 [QCR9], 121163211 [QCR10])
  PINK1/121167571 [PINK1] -/- PRKN
  PRKN -/- MFN1/MFN2
  PARK7 -/- BCL2L1
  BCL2L1 -/- BAX
  BAX -> 121145814 [CYC]/121147741 [CYC]
  PRKN -/- BAX
  SNCA -| KIF5C group (KIF5C, KIF5B, KIF5A, KLC2, KLC1, KLC3, KLC4, 121166912 [KLC])
  TUBAL3 group (TUBAL3, TUBA8, TUBA4A, 121155336 [TUBA], 121155358 [TUBA], 121155366 [TUBA], 121155396 [TUBA], 121164435 [TUBA], 121164436 [TUBA], 121169289 [TUBA], 121171934 [TUBA], 121171971 [TUBA]) --- TUBB1 group (TUBB1, TUBB4A, TUBB6, TUBB, TUBB4B, 121157768 [TUBB], 121159049 [TUBB], 121159050 [TUBB], 121167790 [TUBB], 121167791 [TUBB])
  Reactive oxygen species -| KEAP1; TXN/TXN2
  TXN/TXN2 -| the complex of DAXX + MAP3K5
  the complex of DAXX + MAP3K5 -> MAPK9/MAPK10/MAPK8
  KEAP1 -| NFE2L2
  NFE2L2 => TXN/TXN2
  DAXX -/- PARK7; TP53
  PARK7 -/- the complex of DAXX + MAP3K5; NFE2L2; TP53
  TP53 => DUSP1

## Genes
  SDHA (121154403): succinate dehydrogenase (ubiquinone) flavoprotein subunit [K00234; EC 1.3.5.1]
  SDHB (121161531): succinate dehydrogenase (ubiquinone) iron-sulfur subunit [K00235; EC 1.3.5.1]
  SDHC (121171484): succinate dehydrogenase (ubiquinone) cytochrome b560 subunit [K00236]
  SDHD (121154116): succinate dehydrogenase (ubiquinone) membrane anchor subunit [K00237]
  121153752: ubiquinol-cytochrome c reductase iron-sulfur subunit [K00411; EC 7.1.1.8]
  121163902: ubiquinol-cytochrome c reductase cytochrome c1 subunit [K00413]
  121165678: ubiquinol-cytochrome c reductase core subunit 1 [K00414]
  121154766: ubiquinol-cytochrome c reductase subunit 6 [K00416]
  121172069: ubiquinol-cytochrome c reductase subunit 9 [K00419]
  121163211: ubiquinol-cytochrome c reductase subunit 10 [K00420]
  TH (121150202): tyrosine 3-monooxygenase [K00501; EC 1.14.16.2]
  PLCG1 (121157332): (RefSeq) 1-phosphatidylinositol 4,5-bisphosphate phosphodiesterase gamma-1 isoform X1 [K01116; EC 3.1.4.11]
  APAF1 (121156530): apoptotic protease-activating factor [K02084]
  ATP5PB (121168500): F-type H+-transporting ATPase subunit b [K02127]
  ATP5MC3 (121150681): F-type H+-transporting ATPase subunit c [K02128]
  ATP5MC2 (121156226): F-type H+-transporting ATPase subunit c [K02128]
  ATP5MC1 (121170235): F-type H+-transporting ATPase subunit c [K02128]
  ATP5F1A (121159662): F-type H+-transporting ATPase subunit alpha [K02132]
  ATP5F1B (121158616): F-type H+-transporting ATPase subunit beta [K02133; EC 7.1.2.2]
  ATP5F1D (121163079): F-type H+-transporting ATPase subunit delta [K02134]
  ATP5F1E (121161630): F-type H+-transporting ATPase subunit epsilon [K02135]
  ATP5F1C (121148150): F-type H+-transporting ATPase subunit gamma [K02136]
  ATP5PO (121156810): F-type H+-transporting ATPase subunit O [K02137]
  ATP5PD (121162584): F-type H+-transporting ATPase subunit d [K02138]
  BAX (121154854): apoptosis regulator BAX [K02159]
  CALML3 (121147970): (RefSeq) calmodulin-like protein 3 [K02183]
  CALML5 (121147978): (RefSeq) calmodulin-like protein 5 [K02183]
  CALML4 (121149239): (RefSeq) LOW QUALITY PROTEIN: calmodulin-like protein 4 [K02183]
  CALM1 (121152907): (RefSeq) calmodulin-1 isoform X1 [K02183]
  CALM3 (121154814): (RefSeq) calmodulin-3 [K02183]
  CALM2 (121164870): (RefSeq) calmodulin-2 [K02183]
  CASP3 (121146714): caspase 3 [K02187; EC 3.4.22.56]
  121148304: cytochrome c oxidase subunit 5a [K02264]
  121165351: cytochrome c oxidase subunit 5b [K02265]
  121151976: cytochrome c oxidase subunit 6A2, mitochondrial [K02266]
  121151977: cytochrome c oxidase subunit 6A2, mitochondrial-like [K02266]
  121154959: cytochrome c oxidase subunit 6B2 [K02267]
  121151313: cytochrome c oxidase subunit 6c [K02268]
  COX7A2L (121164841): cytochrome c oxidase subunit 7A-related protein, mitochondrial isoform X1 [K02270]
  121157165: cytochrome c oxidase subunit 7C, mitochondrial-like [K02272]
  121158331: cytochrome c oxidase subunit 7C, mitochondrial-like [K02272]
  DAXX (121158486): death-associated protein 6 [K02308]
  PSMA1 (121162206): (RefSeq) proteasome subunit alpha type-1 [K02725; EC 3.4.25.1]
  PSMA2 (121145612): 20S proteasome subunit alpha 2 [K02726; EC 3.4.25.1]
  PSMA3 (121149296): 20S proteasome subunit alpha 7 [K02727; EC 3.4.25.1]
  121166869: proteasome subunit alpha type-4-like [K02728; EC 3.4.25.1]
  PSMA5 (121168539): 20S proteasome subunit alpha 5 [K02729; EC 3.4.25.1]
  PSMA6 (121148853): 20S proteasome subunit alpha 1 [K02730; EC 3.4.25.1]
  121155602: 20S proteasome subunit alpha 1 [K02730; EC 3.4.25.1]
  PSMA8 (121159539): (RefSeq) proteasome subunit alpha-type 8 isoform X1 [K02731; EC 3.4.25.1]
  PSMA7 (121161692): (RefSeq) proteasome subunit alpha type-7 isoform X1 [K02731; EC 3.4.25.1]
  PSMB1 (121146065): 20S proteasome subunit beta 6 [K02732; EC 3.4.25.1]
  PSMB2 (121152234): 20S proteasome subunit beta 4 [K02734; EC 3.4.25.1]
  PSMB3 (121170170): 20S proteasome subunit beta 3 [K02735; EC 3.4.25.1]
  PSMB4 (121168610): 20S proteasome subunit beta 7 [K02736; EC 3.4.25.1]
  PSMB5 (121149073): 20S proteasome subunit beta 5 [K02737; EC 3.4.25.1]
  PSMB6 (121169700): 20S proteasome subunit beta 1 [K02738; EC 3.4.25.1]
  PSMB7 (121145048): 20S proteasome subunit beta 2 [K02739; EC 3.4.25.1]
  121147248: ubiquitin-large subunit ribosomal protein L40e [K02927]
  UBA52 (121163416): ubiquitin-large subunit ribosomal protein L40e [K02927]
  121157683: ubiquitin-40S ribosomal protein S27a-like [K02977]
  RPS27A (121165035): (RefSeq) ubiquitin-40S ribosomal protein S27a [K02977]
  PSMD2 (121171139): 26S proteasome regulatory subunit N1 [K03028]
  PSMD4 (121168823): 26S proteasome regulatory subunit N10 [K03029]
  PSMD14 (121150622): 26S proteasome regulatory subunit N11 [K03030]
  PSMD1 (121151092): 26S proteasome regulatory subunit N2 [K03032]
  PSMD3 (121169888): 26S proteasome regulatory subunit N3 [K03033]
  PSMD12 (121162503): 26S proteasome regulatory subunit N5 [K03035]
  PSMD11 (121170422): 26S proteasome regulatory subunit N6 [K03036]
  PSMD6 (121165827): 26S proteasome regulatory subunit N7 [K03037]
  PSMD7 (121157950): 26S proteasome regulatory subunit N8 [K03038]
  PSMD13 (121150008): 26S proteasome regulatory subunit N9 [K03039]
  PSMC2 (121150382): 26S proteasome regulatory subunit T1 [K03061]
  121166979: 26S proteasome regulatory subunit T1 [K03061]
  PSMC1 (121152909): 26S proteasome regulatory subunit T2 [K03062]
  PSMC4 (121153649): 26S proteasome regulatory subunit T3 [K03063]
  PSMC6 (121148635): 26S proteasome regulatory subunit T4 [K03064]
  PSMC3 (121156467): 26S proteasome regulatory subunit T5 [K03065]
  121166725: ubiquitin-like modifier-activating enzyme 1 [K03178; EC 6.2.1.45]
  UBA1 (121168937): (RefSeq) ubiquitin-like modifier-activating enzyme 1 isoform X1 [K03178; EC 6.2.1.45]
  EIF2S1 (121153026): (RefSeq) eukaryotic translation initiation factor 2 subunit 1 [K03237]
  TXN (121144689): thioredoxin [K03671]
  TXN2 (121159934): thioredoxin [K03671]
  NDUFS1 (121159427): NADH dehydrogenase (ubiquinone) Fe-S protein 1 [K03934; EC 7.1.1.2]
  NDUFS2 (121171472): NADH dehydrogenase (ubiquinone) Fe-S protein 2 [K03935; EC 7.1.1.2]
  NDUFS3 (121156471): NADH dehydrogenase (ubiquinone) Fe-S protein 3 [K03936; EC 7.1.1.2]
  NDUFS4 (121154527): NADH dehydrogenase (ubiquinone) Fe-S protein 4 [K03937]
  NDUFS5 (121152373): NADH dehydrogenase (ubiquinone) Fe-S protein 5 [K03938]
  NDUFS6 (121154609): NADH dehydrogenase (ubiquinone) Fe-S protein 6 [K03939]
  NDUFS7 (121163077): NADH dehydrogenase (ubiquinone) Fe-S protein 7 [K03940; EC 7.1.1.2]
  NDUFS8 (121150227): NADH dehydrogenase (ubiquinone) Fe-S protein 8 [K03941; EC 7.1.1.2]
  NDUFV1 (121150019): NADH dehydrogenase (ubiquinone) flavoprotein 1 [K03942; EC 7.1.1.2]
  121147405: NADH dehydrogenase (ubiquinone) flavoprotein 2 [K03943; EC 7.1.1.2]
  NDUFV2 (121149930): NADH dehydrogenase (ubiquinone) flavoprotein 2 [K03943; EC 7.1.1.2]
  NDUFV3 (121160677): NADH dehydrogenase (ubiquinone) flavoprotein 3 [K03944]
  121156541: NADH dehydrogenase (ubiquinone) 1 alpha subcomplex subunit 1 [K03945]
  NDUFA1 (121169190): NADH dehydrogenase (ubiquinone) 1 alpha subcomplex subunit 1 [K03945]
  NDUFA2 (121151110): NADH dehydrogenase (ubiquinone) 1 alpha subcomplex subunit 2 [K03946]
  NDUFA3 (121154958): NADH dehydrogenase [ubiquinone] 1 alpha subcomplex subunit 3 [K03947]
  COXFA4 (121145812): NADH dehydrogenase (ubiquinone) 1 alpha subcomplex subunit 4 [K03948]
  121146818: NADH dehydrogenase (ubiquinone) 1 alpha subcomplex subunit 4 [K03948]
  COXFA4L2 (121163052): NADH dehydrogenase (ubiquinone) 1 alpha subcomplex subunit 4 [K03948]
  121153457: NADH dehydrogenase (ubiquinone) 1 alpha subcomplex subunit 5 [K03949]
  NDUFA5 (121170912): NADH dehydrogenase (ubiquinone) 1 alpha subcomplex subunit 5 [K03949]
  NDUFA6 (121160859): NADH dehydrogenase (ubiquinone) 1 alpha subcomplex subunit 6 [K03950]
  NDUFA7 (121163040): NADH dehydrogenase (ubiquinone) 1 alpha subcomplex subunit 7 [K03951]
  NDUFA8 (121144719): NADH dehydrogenase (ubiquinone) 1 alpha subcomplex subunit 8 [K03952]
  NDUFA9 (121155441): NADH dehydrogenase (ubiquinone) 1 alpha subcomplex subunit 9 [K03953]
  NDUFA10 (121151143): NADH dehydrogenase (ubiquinone) 1 alpha subcomplex subunit 10 [K03954]
  NDUFAB1 (121151609): NADH dehydrogenase (ubiquinone) 1 alpha/beta subcomplex 1, acyl-carrier protein [K03955]
  NDUFA11 (121163412): NADH dehydrogenase (ubiquinone) 1 alpha subcomplex subunit 11 [K03956]
  NDUFB1 (121152896): NADH dehydrogenase (ubiquinone) 1 beta subcomplex subunit 1 [K03957]
  NDUFB2 (121170928): NADH dehydrogenase (ubiquinone) 1 beta subcomplex subunit 2 [K03958]
  NDUFB3 (121150783): NADH dehydrogenase (ubiquinone) 1 beta subcomplex subunit 3 [K03959]
  121168109: NADH dehydrogenase (ubiquinone) 1 beta subcomplex subunit 3 [K03959]
  NDUFB4 (121171293): NADH dehydrogenase (ubiquinone) 1 beta subcomplex subunit 4 [K03960]
  NDUFB5 (121171221): NADH dehydrogenase (ubiquinone) 1 beta subcomplex subunit 5 [K03961]
  NDUFB7 (121163415): NADH dehydrogenase (ubiquinone) 1 beta subcomplex subunit 7 [K03963]
  NDUFB8 (121164238): NADH dehydrogenase (ubiquinone) 1 beta subcomplex subunit 8 [K03964]
  NDUFB9 (121155876): NADH dehydrogenase (ubiquinone) 1 beta subcomplex subunit 9 [K03965]
  NDUFC1 (121147064): NADH dehydrogenase (ubiquinone) 1 subunit C1 [K03967]
  NDUFC2 (121145432): NADH dehydrogenase (ubiquinone) 1 subunit C2 [K03968]
  DRD1 (121154073): dopamine receptor D1 [K04144]
  DRD2 (121154298): dopamine receptor D2 [K04145]
  GPR37 (121170874): prosaposin receptor [K04243]
  ADORA2A (121172015): adenosine receptor A2a [K04266]
  PRKACB (121161067): (RefSeq) cAMP-dependent protein kinase catalytic subunit beta isoform X1 [K04345; EC 2.7.11.11]
  PRKACA (121163359): (RefSeq) cAMP-dependent protein kinase catalytic subunit alpha isoform X1 [K04345; EC 2.7.11.11]
  121169193: cAMP-dependent protein kinase catalytic subunit alpha-like [K04345; EC 2.7.11.11]
  ATF4 (121160460): cyclic AMP-dependent transcription factor ATF-4 [K04374]
  MAPT (121162331): (RefSeq) microtubule-associated protein tau isoform X1 [K04380]
  CASP9 (121161516): caspase 9 [K04399; EC 3.4.22.62]
  MAP3K5 (121146116): mitogen-activated protein kinase kinase kinase 5 [K04426; EC 2.7.11.25]
  MAPK9 (121145550): mitogen-activated protein kinase 8/9/10 (c-Jun N-terminal kinase) [K04440; EC 2.7.11.24]
  MAPK10 (121147366): mitogen-activated protein kinase 8/9/10 (c-Jun N-terminal kinase) [K04440; EC 2.7.11.24]
  MAPK8 (121149874): mitogen-activated protein kinase 8/9/10 (c-Jun N-terminal kinase) [K04440; EC 2.7.11.24]
  TP53 (121169772): tumor protein p53 [K04451]
  DDIT3 (121158440): DNA damage-inducible transcript 3 [K04452]
  121166984: DNA damage-inducible transcript 3 [K04452]
  CAMK2B (121145899): calcium/calmodulin-dependent protein kinase (CaM kinase) II [K04515; EC 2.7.11.17]
  CAMK2D (121147449): calcium/calmodulin-dependent protein kinase (CaM kinase) II [K04515; EC 2.7.11.17]
  CAMK2G (121153418): calcium/calmodulin-dependent protein kinase (CaM kinase) II [K04515; EC 2.7.11.17]
  CAMK2A (121154125): calcium/calmodulin-dependent protein kinase (CaM kinase) II [K04515; EC 2.7.11.17]
  SNCA (121147577): (RefSeq) alpha-synuclein isoform X1 [K04528]
  UBE2L3 (121171770): ubiquitin-conjugating enzyme E2 L3 [K04552; EC 2.3.2.23]
  UBE2L6 (121172186): ubiquitin/ISG15-conjugating enzyme E2 L6 [K04553; EC 2.3.2.23]
  UBE2J2 (121161409): ubiquitin-conjugating enzyme E2 J2 [K04554; EC 2.3.2.23]
  UBE2G2 (121160711): ubiquitin-conjugating enzyme E2 G2 [K04555; EC 2.3.2.23]
  PRKN (121146284): (RefSeq) E3 ubiquitin-protein ligase parkin [K04556; EC 2.3.2.31]
  SEPTIN5 (121171952): (RefSeq) septin-5 isoform X1 [K04557]
  SNCAIP (121153657): synphilin-1 [K04558]
  SOD1 (121156786): superoxide dismutase, Cu-Zn family [K04565; EC 1.15.1.1]
  BCL2L1 (121157425): bcl-2-like protein 1 [K04570]
  GNAI1 (121150320): (RefSeq) guanine nucleotide-binding protein G(i) subunit alpha-1 [K04630]
  GNAI2 (121165719): (RefSeq) guanine nucleotide-binding protein G(i) subunit alpha-2 isoform X1 [K04630]
  121166495: guanine nucleotide-binding protein G(i) subunit alpha-3-like [K04630]
  GNAI3 (121168818): (RefSeq) guanine nucleotide-binding protein G(i) subunit alpha-3 [K04630]
  GNAS (121161675): (RefSeq) guanine nucleotide-binding protein G(s) subunit alpha isoforms XLas isoform X1 [K04632]
  121161676: neuroendocrine secretory protein 55-like [K04632]
  ITPR1 (121166067): inositol 1,4,5-triphosphate receptor type 1 [K04958]
  ITPR2 (121161141): inositol 1,4,5-triphosphate receptor type 2 [K04959]
  RYR3 (121148844): ryanodine receptor 3 [K04963]
  SLC6A3 (121154368): solute carrier family 6 (neurotransmitter transporter, dopamine) member 3 [K05036]
  UCHL1 (121146555): ubiquitin carboxyl-terminal hydrolase L1 [K05611; EC 3.4.19.12]
  121167442: ubiquitin carboxyl-terminal hydrolase L1 [K05611; EC 3.4.19.12]
  NFE2L2 (121150685): nuclear factor erythroid 2-related factor 2 [K05638]
  PARK7 (121161465): (RefSeq) Parkinson disease protein 7 [K05687; EC 3.5.1.124]
  PINK1 (121161565): (RefSeq) serine/threonine-protein kinase PINK1, mitochondrial [K05688; EC 2.7.11.1]
  121167571: serine/threonine-protein kinase PINK1, mitochondrial-like [K05688; EC 2.7.11.1]
  VDAC1 (121150668): voltage-dependent anion channel protein 1 [K05862]
  SLC25A4 (121146363): solute carrier family 25 (mitochondrial adenine nucleotide translocator), member 4/5/6/31 [K05863]
  SLC25A31 (121147204): solute carrier family 25 (mitochondrial adenine nucleotide translocator), member 4/5/6/31 [K05863]
  121148060: solute carrier family 25 (mitochondrial adenine nucleotide translocator), member 4/5/6/31 [K05863]
  SLC25A5 (121169257): solute carrier family 25 (mitochondrial adenine nucleotide translocator), member 4/5/6/31 [K05863]
  MFN2 (121161507): (RefSeq) mitofusin-2 [K06030; EC 3.6.5.-]
  TUBAL3 (121148204): (RefSeq) tubulin alpha chain-like 3 [K07374]
  TUBA8 (121152473): (RefSeq) tubulin alpha-8 chain [K07374]
  121155336: tubulin alpha-1A chain isoform X1 [K07374]
  121155358: tubulin alpha-1B chain [K07374]
  121155366: tubulin alpha-1C chain [K07374]
  121155396: tubulin alpha-1C chain-like [K07374]
  TUBA4A (121160605): (RefSeq) tubulin alpha-4A chain [K07374]
  121164435: tubulin alpha-1C chain-like [K07374]
  121164436: tubulin alpha-1C chain-like [K07374]
  121169289: tubulin alpha-1C chain-like [K07374]
  121171934: tubulin alpha-3 chain [K07374]
  121171971: tubulin alpha-3 chain [K07374]
  121157768: tubulin beta-3 chain [K07375]
  121159049: tubulin beta-2A chain isoform X1 [K07375]
  121159050: tubulin beta-2B chain isoform X1 [K07375]
  TUBB1 (121161680): (RefSeq) tubulin beta-1 chain isoform X1 [K07375]
  TUBB4A (121163326): (RefSeq) tubulin beta-4A chain isoform X1 [K07375]
  TUBB6 (121165858): (RefSeq) tubulin beta-6 chain isoform X1 [K07375]
  TUBB (121167447): (RefSeq) tubulin beta chain isoform X1 [K07375]
  121167790: tubulin beta-2A chain isoform X1 [K07375]
  121167791: tubulin beta-2B chain isoform X1 [K07375]
  TUBB4B (121172478): (RefSeq) tubulin beta-4B chain isoform X1 [K07375]
  ADCY5 (121171163): adenylate cyclase 5 [K08045; EC 4.6.1.1]
  SLC18A1 (121150448): MFS transporter, DHA1 family, solute carrier family 18 (vesicular amine transporter), member A1/2 [K08155]
  SLC18A2 (121164122): MFS transporter, DHA1 family, solute carrier family 18 (vesicular amine transporter), member A1/2 [K08155]
  HTRA2 (121165154): HtrA serine peptidase 2 [K08669; EC 3.4.21.108]
  121145814: cytochrome c, somatic [K08738]
  121147741: cytochrome c-like [K08738]
  UBC (121160937): ubiquitin B/C [K08770]
  UBB (121170466): ubiquitin B/C [K08770]
  LRRK2 (121155494): (RefSeq) leucine-rich repeat serine/threonine-protein kinase 2 isoform X1 [K08844; EC 2.7.11.1]
  ERN1 (121162487): serine/threonine-protein kinase/endoribonuclease IRE1 [K08852; EC 2.7.11.1, 3.1.26.-]
  EIF2AK3 (121165104): eukaryotic translation initiation factor 2-alpha kinase 3 [K08860; EC 2.7.11.1]
  XBP1 (121171920): (RefSeq) LOW QUALITY PROTEIN: X-box-binding protein 1 [K09027]
  ATF6 (121171535): cyclic AMP-dependent transcription factor ATF-6 alpha [K09054]
  HSPA5 (121172470): (RefSeq) endoplasmic reticulum chaperone BiP [K09490; EC 5.6.1.10]
  PPIF (121153435): peptidyl-prolyl isomerase F (cyclophilin D) [K09565; EC 5.2.1.8]
  KIF5C (121150850): (RefSeq) kinesin heavy chain [K10396; EC 5.6.1.3]
  KIF5B (121161607): (RefSeq) kinesin-1 heavy chain [K10396; EC 5.6.1.3]
  KIF5A (121162995): (RefSeq) kinesin heavy chain isoform X1 [K10396; EC 5.6.1.3]
  KLC2 (121150259): (RefSeq) kinesin light chain 2 isoform X1 [K10407]
  KLC1 (121152830): (RefSeq) kinesin light chain 1 isoform X1 [K10407]
  KLC3 (121153562): (RefSeq) kinesin light chain 3 [K10407]
  KLC4 (121158593): (RefSeq) kinesin light chain 4 isoform X1 [K10407]
  121166912: kinesin light chain 3 [K10407]
  KEAP1 (121160469): kelch-like protein 19 [K10456]
  UBE2G1 (121170487): ubiquitin-conjugating enzyme E2 G1 [K10575; EC 2.3.2.23]
  UBE2J1 (121158758): ubiquitin-conjugating enzyme E2 J1 [K10578; EC 2.3.2.23]
  UBA7 (121165713): ubiquitin-activating enzyme E1-like [K10698; EC 6.2.1.45]
  SEM1 (121145726): (RefSeq) 26S proteasome complex subunit SEM1 isoform X1 [K10881]
  121147316: LOW QUALITY PROTEIN: 26S proteasome complex subunit SEM1-like [K10881]
  121147347: LOW QUALITY PROTEIN: 26S proteasome complex subunit SEM1-like [K10881]
  121170708: LOW QUALITY PROTEIN: 26S proteasome complex subunit SEM1-like [K10881]
  NDUFA12 (121156794): NADH dehydrogenase (ubiquinone) 1 alpha subcomplex subunit 12 [K11352]
  NDUFA13 (121160422): NADH dehydrogenase (ubiquinone) 1 alpha subcomplex subunit 13 [K11353]
  SLC39A2 (121149290): solute carrier family 39 (zinc transporter), member 1/2/3 [K14709]
  SLC39A3 (121163182): solute carrier family 39 (zinc transporter), member 1/2/3 [K14709]
  121166467: solute carrier family 39 (zinc transporter), member 1/2/3 [K14709]
  SLC39A1 (121168410): solute carrier family 39 (zinc transporter), member 1/2/3 [K14709]
  SLC39A5 (121158748): solute carrier family 39 (zinc transporter), member 5 [K14711]
  SLC39A6 (121159647): solute carrier family 39 (zinc transporter), member 6 [K14712]
  SLC39A7 (121158475): solute carrier family 39 (zinc transporter), member 7 [K14713]
  SLC39A8 (121147422): solute carrier family 39 (zinc transporter), member 8 [K14714]
  SLC39A9 (121153009): solute carrier family 39 (zinc transporter), member 9 [K14715]
  SLC39A10 (121150743): solute carrier family 39 (zinc transporter), member 10 [K14716]
  VDAC2 (121153428): voltage-dependent anion channel protein 2 [K15040]
  VDAC3 (121165530): voltage-dependent anion channel protein 3 [K15041]
  MCU (121153400): calcium uniporter protein, mitochondrial [K20858]
  DUSP1 (121151072): dual specificity protein phosphatase 1 [K21278; EC 3.1.3.16, 3.1.3.48]
  MFN1 (121171131): mitofusin 1 [K21356; EC 3.6.5.-]
  SLC11A2 (121155631): natural resistance-associated macrophage protein 2 [K21398]
